A KEGG organism pathway
Organism: Thermococcus peptonophilus (Prokaryotes > Archaea > Methanobacteriota > Thermococcus)
The steps and any description are KEGG's general ones. This genome's genes are matched to them by orthology.
Only part of this genome's gene assignments is listed here.

Reactions:
  Benzoyl phosphate => Benzoate. Benzoyl phosphate + H2O <=> Benzoate + Orthophosphate (R01421, EC 3.6.1.7). Catalysed by acylphosphatase: A0127_05100.
  Phenol => 4-Hydroxybenzoate. 4-Hydroxybenzoate <=> Phenol + CO2 (R01238, EC 4.1.1.61). Catalysed by flavin prenyltransferase: A0127_01785.

The pathway described above: Aminobenzoate degradation - Thermococcus peptonophilus
KEGG pathway tpep00627
Class: Metabolism > Xenobiotics biodegradation and metabolism
